S-adenosyl-L-methionine biosynthesis in Oceanisphaera profunda

Class: Amino-acid biosynthesis. Proteins placed by automatic annotation (unreviewed entries).

Sub-pathway: S-adenosyl-L-methionine from L-methionine
Step 1 of 1: methionine adenosyltransferase (EC 2.5.1.6). Genes: metK (CBP31_13795, A0A1Y0D7P9)
  L-methionine + ATP + H2O = S-adenosyl-L-methionine + phosphate + diphosphate [RHEA:21080]
